L-lysine biosynthesis via DAP pathway in Leifsonia soli

Class: Amino-acid biosynthesis. Proteins placed by automatic annotation (unreviewed entries).

Sub-pathway: (S)-tetrahydrodipicolinate from L-aspartate
Step 1 of 4: aspartate kinase (EC 2.7.2.4). Genes: BJ963_000021 (A0A852SUU7)
  L-aspartate + ATP = 4-phospho-L-aspartate + ADP [RHEA:23776]
Step 2 of 4: aspartate-semialdehyde dehydrogenase (EC 1.2.1.11). Genes: asd (BJ963_000022, A0A852SUU9)
  L-aspartate 4-semialdehyde + phosphate + NADP(+) = 4-phospho-L-aspartate + NADPH + H(+) [RHEA:24284]
Step 3 of 4: 4-hydroxy-tetrahydrodipicolinate synthase (EC 4.3.3.7). Genes: dapA (BJ963_001441, A0A852SZ69)
  L-aspartate 4-semialdehyde + pyruvate = (2S,4S)-4-hydroxy-2,3,4,5-tetrahydrodipicolinate + H2O + H(+) [RHEA:34171]

Sub-pathway: LL-2,6-diaminopimelate from (S)-tetrahydrodipicolinate (succinylase route)
Step 1 of 3: 2,3,4,5-tetrahydropyridine-2,6-dicarboxylate N-succinyltransferase (EC 2.3.1.117). Genes: dapD (BJ963_000508, A0A852SVH1)
  (S)-2,3,4,5-tetrahydrodipicolinate + succinyl-CoA + H2O = (S)-2-succinylamino-6-oxoheptanedioate + CoA [RHEA:17325]

Sub-pathway: DL-2,6-diaminopimelate from LL-2,6-diaminopimelate
Step 1 of 1: diaminopimelate epimerase (EC 5.1.1.7). Genes: dapF (BJ963_001429, A0A852SZR0)
  (2S,6S)-2,6-diaminopimelate = meso-2,6-diaminopimelate [RHEA:15393]

Sub-pathway: L-lysine from DL-2,6-diaminopimelate
Step 1 of 1: diaminopimelate decarboxylase (EC 4.1.1.20). Genes: lysA (BJ963_000384, A0A852SVX5)
  meso-2,6-diaminopimelate + H(+) = L-lysine + CO2 [RHEA:15101]
